Acetyl-CoA biosynthesis in Gluconacetobacter johannae

Class: Metabolic intermediate biosynthesis. Proteins placed by automatic annotation (unreviewed entries).

Sub-pathway: acetyl-CoA from acetate
Step 1 of 2: acetate kinase (EC 2.7.2.1). Genes: ackA (HLH21_08725, A0A7W4J782)
  acetate + ATP = acetyl phosphate + ADP [RHEA:11352]
